Organism: Chlamydomonas reinhardtii
Source: MapMan bin assignment (PLAZA 5.0)

Subgroup 1 (34):
CHLRE_01g024550v5, CHLRE_01g024650v5, CHLRE_01g024750v5, CHLRE_01g024800v5, CHLRE_01g043850v5, CHLRE_02g090700v5, CHLRE_02g110850v5, CHLRE_03g159016v5, CHLRE_03g159150v5, CHLRE_03g166750v5, CHLRE_03g168150v5, CHLRE_03g194100v5, CHLRE_07g319850v5, CHLRE_08g373300v5, CHLRE_08g384900v5, CHLRE_09g387023v5, CHLRE_09g387950v5, CHLRE_09g405900v5, CHLRE_10g424700v5, CHLRE_10g462350v5, CHLRE_12g484800v5, CHLRE_12g534650v5, CHLRE_13g567200v5, CHLRE_13g603600v5, CHLRE_13g604350v5,
CHLRE_14g625050v5, CHLRE_16g654850v5, CHLRE_16g654900v5, CHLRE_16g659400v5, CHLRE_16g666300v5, CHLRE_16g679893v5, CHLRE_16g683650v5, CHLRE_16g695218v5, CHLRE_17g713025v5

RLCK-IX receptor-like families (1):
- CHLRE_12g532050v5 (uncharacterized protein)

MapMan bin: Protein modification > phosphorylation > TKL protein kinase superfamily
Identifier: 18.4.1
Parent bin: Protein modification > phosphorylation
Child terms with annotated genes: Protein modification > phosphorylation > TKL protein kinase superfamily > protein kinase (MAP3K-RAF) (34); Protein modification > phosphorylation > TKL protein kinase superfamily > RLCK-IX receptor-like protein kinase families (1)
